RNA processing > organelle machinery > pre-mRNA splicing > plastidial RNA splicing > group-II intron splicing > splicing factor (WSL4)
Malus domestica, MapMan bin assignment (PLAZA 5.0)

Identifier: 16.11.4.1.1.11
Parent bin: RNA processing > organelle machinery > pre-mRNA splicing > plastidial RNA splicing > group-II intron splicing

Genes assigned to this bin (2):
- MD08G1206600
- MD15G1390100
